FAD biosynthesis in Nocardia brasiliensis ATCC 700358

Class: Cofactor biosynthesis. Proteins placed by automatic annotation (unreviewed entries).

Sub-pathway: FAD from FMN
Step 1 of 1: FAD synthase (EC 2.7.7.2); riboflavin kinase (EC 2.7.1.26). Genes: O3I_030425 (K0F3E3)
  FMN + ATP + H(+) = FAD + diphosphate [RHEA:17237]
  riboflavin + ATP = FMN + ADP + H(+) [RHEA:14357]
